# Pantothenate and CoA biosynthesis - Hyla sarda (Sardinian treefrog)
KEGG pathway hsq00770
Organism: Hyla sarda (Sardinian treefrog) (Eukaryotes > Animals > Amphibians > Anura)
Projected from a reference pathway through KEGG orthologs, so not all of it need apply to this organism.
Only part of this genome's gene assignments is listed here.
Class: Metabolism > Metabolism of cofactors and vitamins

Reactions
(R)-4'-Phosphopantothenoyl-L-cysteine => Pantetheine 4'-phosphate. (R)-4'-Phosphopantothenoyl-L-cysteine <=> Pantetheine 4'-phosphate + CO2 (R03269, EC 4.1.1.36). Catalysed by phosphopantothenoylcysteine decarboxylase: PPCDC (130368647).
Pantothenate => D-4'-Phosphopantothenate. ATP + Pantothenate <=> ADP + D-4'-Phosphopantothenate (R03018, EC 2.7.1.33). Catalysed by type II pantothenate kinase: PANK3 (130267165), PANK1 (130282161), PANK2 (130330259).
3-Aminopropanal => beta-Alanine. 3-Aminopropanal + NAD+ + H2O <=> beta-Alanine + NADH + H+ (R00904, EC 1.2.1.3). Catalysed by aldehyde dehydrogenase (NAD+): ALDH2 (130285022), ALDH16A1 (130294498).
5,6-Dihydrouracil <=> Uracil. 5,6-Dihydrouracil + NADP+ <=> Uracil + NADPH + H+ (R00978, EC 1.3.1.2). Catalysed by dihydropyrimidine dehydrogenase (NADP+): DPYD (130277796).
3-Ureidopropionate => beta-Alanine. 3-Ureidopropionate + H2O <=> beta-Alanine + CO2 + Ammonia (R00905, EC 3.5.1.6). Catalysed by beta-ureidopropionase: UPB1 (130282551).
Pantetheine => Pantetheine 4'-phosphate. ATP + Pantetheine <=> ADP + Pantetheine 4'-phosphate (R02971, EC 2.7.1.33). Catalysed by type II pantothenate kinase: PANK3, PANK1, PANK2.
N-((R)-Pantothenoyl)-L-cysteine => (R)-4'-Phosphopantothenoyl-L-cysteine. ATP + N-((R)-Pantothenoyl)-L-cysteine <=> ADP + (R)-4'-Phosphopantothenoyl-L-cysteine (R04391, EC 2.7.1.33). Catalysed by type II pantothenate kinase: PANK3, PANK1, PANK2.
